Organism: Selaginella moellendorffii
Source: MapMan bin assignment (PLAZA 5.0)

Genes assigned to this bin (1):
- SMO200G0024

MapMan bin: Photosynthesis > photophosphorylation > photosystem II > LHC-II complex > component LHCb5
Identifier: 1.1.1.1.3
Parent bin: Photosynthesis > photophosphorylation > photosystem II > LHC-II complex
